Path2Models BMID000000141291: Caffeine metabolism
Organism: Canis familiaris
11 reactions and 4 genes.
The model assigns no subsystems; reactions are grouped by the KEGG pathway of their KEGG reaction, so a group may be only a fragment of its pathway. Arrows are two-way because the pipeline did not curate directions.

1. R07943 (MNXR60580_i), EC 1.14.14.1
   1,7-dimethylxanthine ⇌ 1-methyl-7H-xanthine  (intracellular)
   Genes: CYP1A2

2. 1-methylxanthine:oxygen oxidoreductase (MNXR57964_i), EC 1.17.3.2
   hydrogen peroxide + 1-methyluric acid ⇌ 1-methyl-7H-xanthine + H2O + dioxygen  (intracellular)
   Genes: XDH

3. R07959 (MNXR60589_i), EC 1.13.12.-
   H(+) + NADH(2-) + dioxygen + 1,7-dimethylxanthine ⇌ 1-methyl-7H-xanthine + H2O + formaldehyde + NAD(+)  (intracellular)
   Genes: CYP1A2

4. R07960 (MNXR60590_i), EC 1.13.12.-
   H(+) + dioxygen + NADPH + 1,7-dimethylxanthine ⇌ 1-methyl-7H-xanthine + H2O + NADP(+) + formaldehyde  (intracellular)
   Genes: CYP1A2

5. R07939 (MNXR17690_i), EC 1.13.12.-, 1.14.14.1
   H2O + NADP(+) + formaldehyde + 1,7-dimethylxanthine ⇌ H(+) + dioxygen + NADPH + caffeine  (intracellular)
   Genes: CYP1A2

6. R07954 (MNXR17704_i), EC 1.13.12.-
   H2O + formaldehyde + 1,7-dimethylxanthine + NAD(+) ⇌ H(+) + NADH(2-) + dioxygen + caffeine  (intracellular)
   Genes: CYP1A2

7. R07981 (MNXR60597_i), EC 1.7.3.3
   2 H2O + 1,3,7-trimethyluric acid + dioxygen ⇌ CO(2) + hydrogen peroxide + 3,6,8-Trimethylallantoin  (intracellular)
   Genes: UOX

8. 3,7-dimethylxanthine:oxygen oxidoreductase (MNXR60596_i), EC 1.17.3.2
   H2O + dioxygen + theobromine ⇌ hydrogen peroxide + 3,7-dimethyluric acid  (intracellular)
   Genes: XDH

9. 7-methylxanthine:oxygen oxidoreductase (MNXR17728_i), EC 1.17.3.2
   H2O + dioxygen + 7-methylxanthine ⇌ hydrogen peroxide + 7-methylurate  (intracellular)
   Genes: XDH

10. 1,7-dimethylxanthine:oxygen oxidoreductase (MNXR60595_i), EC 1.17.3.2
   H2O + dioxygen + 1,7-dimethylxanthine ⇌ hydrogen peroxide + 1,7-dimethyluric acid  (intracellular)
   Genes: XDH or CYP2A13 or CYP1A2

11. R07945 (MNXR60582_i), EC 1.14.14.1
   1,7-dimethylxanthine ⇌ 1,7-dimethyluric acid  (intracellular)
   Genes: CYP2A13 or CYP1A2 or XDH